A KEGG organism pathway
Organism: Watersipora subatra (red ripple bryozoan) (Eukaryotes > Animals > other Protostomes > Bryozoa)
Projected from a reference pathway through KEGG orthologs, so not all of it need apply to this organism.
Only part of this genome's gene assignments is listed here.

[Reactions]
- L-Citrulline + L-Aspartate => N-(L-Arginino)succinate. ATP + L-Citrulline + L-Aspartate <=> AMP + Diphosphate + N-(L-Arginino)succinate (R01954, EC 6.3.4.5). Catalysed by argininosuccinate synthase: 137386861.

The pathway described above: Arginine biosynthesis - Watersipora subatra (red ripple bryozoan)
KEGG pathway wsb00220
Class: Metabolism > Amino acid metabolism
